Pentose phosphate pathway in Asparagus officinalis

Class: Carbohydrate degradation. Proteins placed by automatic annotation (unreviewed entries).

Sub-pathway: D-ribose 5-phosphate from D-ribulose 5-phosphate (non-oxidative stage)
Step 1 of 1: ribose-5-phosphate isomerase (EC 5.3.1.6). Genes: A4U43_C03F5410 (A0A5P1F7L0), A4U43_C03F6120 (A0A5P1FC55)
  aldehydo-D-ribose 5-phosphate = D-ribulose 5-phosphate [RHEA:14657]

Sub-pathway: D-glyceraldehyde 3-phosphate and beta-D-fructose 6-phosphate from D-ribose 5-phosphate and D-xylulose 5-phosphate (non-oxidative stage)
Step 2 of 3: transaldolase (EC 2.2.1.2). Genes: A4U43_C10F4270 (A0A5P1E0M1), A4U43_C02F14720 (A0A5P1FIJ7)
  D-sedoheptulose 7-phosphate + D-glyceraldehyde 3-phosphate = D-erythrose 4-phosphate + beta-D-fructose 6-phosphate [RHEA:17053]

Sub-pathway: D-ribulose 5-phosphate from D-glucose 6-phosphate (oxidative stage)
Step 1 of 3: glucose-6-phosphate dehydrogenase (NADP(+)) (EC 1.1.1.49); glucose-6-phosphate dehydrogenase [NAD(P)(+)] (EC 1.1.1.363). Genes: A4U43_C07F11220 (A0A5P1EB39), A4U43_C03F25120 (A0A5P1FFM8)
  D-glucose 6-phosphate + NADP(+) = 6-phospho-D-glucono-1,5-lactone + NADPH + H(+) [RHEA:15841]
Step 3 of 3: phosphogluconate dehydrogenase (NADP(+)-dependent, decarboxylating) (EC 1.1.1.44). Genes: A4U43_C04F9870 (A0A5P1EZN1), A4U43_C02F10430 (A0A5P1FHH7)
  6-phospho-D-gluconate + NADP(+) = D-ribulose 5-phosphate + CO2 + NADPH [RHEA:10116]

Not placed at a step:
Other members. Genes: A4U43_C04F33870 (A0A5P1F7E7), A4U43_C01F16400 (A0A5P1FPU1)
